A KEGG organism pathway
Organism: Merops nubicus (carmine bee-eater) (Eukaryotes > Animals > Birds > other Telluraves)
Projected from a reference pathway through KEGG orthologs, so not all of it need apply to this organism.

Reaction sequence 1
1) D-Fructose 6-phosphate => D-Glucosamine 6-phosphate. L-Glutamine + D-Fructose 6-phosphate <=> L-Glutamate + D-Glucosamine 6-phosphate (R00768, EC 2.6.1.16). Catalysed by glutamine---fructose-6-phosphate transaminase (isomerizing): GFPT2 (103770889).
2) D-Glucosamine 6-phosphate => N-Acetyl-D-glucosamine 6-phosphate. Acetyl-CoA + D-Glucosamine 6-phosphate <=> CoA + N-Acetyl-D-glucosamine 6-phosphate (R02058, EC 2.3.1.4). Catalysed by glucosamine-phosphate N-acetyltransferase: GNPNAT1 (103769085).
3) N-Acetyl-D-glucosamine 6-phosphate <=> N-Acetyl-alpha-D-glucosamine 1-phosphate (R08193, EC 5.4.2.3). Catalysed by phosphoacetylglucosamine mutase: PGM3 (103777126).
4) N-Acetyl-alpha-D-glucosamine 1-phosphate => UDP-N-acetyl-alpha-D-glucosamine. UTP + N-Acetyl-alpha-D-glucosamine 1-phosphate <=> Diphosphate + UDP-N-acetyl-alpha-D-glucosamine (R00416, EC 2.7.7.23). Catalysed by UDP-N-acetylglucosamine/UDP-N-acetylgalactosamine diphosphorylase: UAP1 (103774020), UAP1L1 (103781476).

Reaction sequence 2
1) alpha-D-Glucose => alpha-D-Glucose 6-phosphate. ATP + alpha-D-Glucose <=> ADP + alpha-D-Glucose 6-phosphate (R01786, EC 2.7.1.1). Catalysed by hexokinase: 103770268, HK2 (103773641), HK1 (103774854).
2) alpha-D-Glucose 6-phosphate <=> D-Glucose 1-phosphate. D-Glucose 1-phosphate <=> alpha-D-Glucose 6-phosphate (R00959, EC 5.4.2.2). Catalysed by phosphoglucomutase: PGM1 (103777234); phosphoglucomutase / phosphopentomutase: PGM2 (103775224).
3) D-Glucose 1-phosphate <=> UDP-glucose. UTP + D-Glucose 1-phosphate <=> Diphosphate + UDP-glucose (R00289, EC 2.7.7.9). Catalysed by UTP--glucose-1-phosphate uridylyltransferase: UGP2 (103778397).

Reaction sequence 3
1) D-Mannose => D-Mannose 6-phosphate. ATP + D-Mannose <=> ADP + D-Mannose 6-phosphate (R01326, EC 2.7.1.1). Catalysed by hexokinase: 103770268, HK2, HK1.
2) D-Mannose 6-phosphate <=> D-Mannose 1-phosphate (R01818, EC 5.4.2.8). Catalysed by phosphomannomutase: PMM2 (103772214), PMM1 (103781517).
3) D-Mannose 1-phosphate <=> GDP-mannose. GTP + D-Mannose 1-phosphate <=> Diphosphate + GDP-mannose (R00885, EC 2.7.7.13). Catalysed by mannose-1-phosphate guanylyltransferase: GMPPA (103780662).

Further reactions
* N-Acetyl-alpha-D-galactosamine 1-phosphate <=> UDP-N-acetyl-D-galactosamine. UTP + N-Acetyl-alpha-D-galactosamine 1-phosphate <=> Diphosphate + UDP-N-acetyl-D-galactosamine (R10183, EC 2.7.7.83). Catalysed by UDP-N-acetylglucosamine/UDP-N-acetylgalactosamine diphosphorylase: UAP1, UAP1L1.
* UDP-glucose => UDP-glucuronate. UDP-glucose + H2O + 2 NAD+ <=> UDP-glucuronate + 2 NADH + 2 H+ (R00286, EC 1.1.1.22). Catalysed by UDPglucose 6-dehydrogenase: UGDH (103778923).
* L-Fucose 1-phosphate <=> GDP-L-fucose. GTP + L-Fucose 1-phosphate <=> Diphosphate + GDP-L-fucose (R01951, EC 2.7.7.30). Catalysed by fucose-1-phosphate guanylyltransferase: FPGT (103775860).
* D-Glucosamine 6-phosphate => D-Fructose 6-phosphate. D-Glucosamine 6-phosphate + H2O <=> D-Fructose 6-phosphate + Ammonia (R00765, EC 3.5.99.6). Catalysed by glucosamine-6-phosphate deaminase: 103776512, GNPDA2 (103778071).
* Chitin => N-Acetyl-D-glucosamine. Chitin + H2O <=> N-Acetyl-D-glucosamine + Chitin (R01206, EC 3.2.1.14). Catalysed by chitinase: 103774781, 103777480.
* N-Acetyl-D-mannosamine => N-Acetyl-D-mannosamine 6-phosphate. ATP + N-Acetyl-D-mannosamine <=> ADP + N-Acetyl-D-mannosamine 6-phosphate (R02705, EC 2.7.1.60). Catalysed by bifunctional UDP-N-acetylglucosamine 2-epimerase / N-acetylmannosamine kinase: GNE (103771013).
* N-Acetyl-D-glucosamine 6-phosphate => D-Glucosamine 6-phosphate. N-Acetyl-D-glucosamine 6-phosphate + H2O <=> D-Glucosamine 6-phosphate + Acetate (R02059, EC 3.5.1.25). Catalysed by N-acetylglucosamine-6-phosphate deacetylase: AMDHD2 (103772133).
* D-Glucosamine => D-Glucosamine 6-phosphate. ATP + D-Glucosamine <=> ADP + D-Glucosamine 6-phosphate (R01961, EC 2.7.1.1). Catalysed by hexokinase: 103770268, HK2, HK1.
* Chitin => Chitobiose. Chitin + H2O <=> Chitobiose + Chitin (R02334, EC 3.2.1.14). Catalysed by chitinase: 103774781, 103777480.
* Chitobiose => N-Acetyl-D-glucosamine. Chitobiose + H2O <=> 2 N-Acetyl-D-glucosamine (R00022, EC 3.2.1.52). Catalysed by hexosaminidase: HEXB (103768484), HEXA (103776427).
* alpha-D-Glucose 6-phosphate <=> beta-D-Fructose 6-phosphate (R02740, EC 5.3.1.9). Catalysed by glucose-6-phosphate isomerase: GPI (103775825).
* alpha-D-Glucose 6-phosphate <=> D-Fructose 6-phosphate (R13199, EC 5.3.1.9). Catalysed by glucose-6-phosphate isomerase: GPI.
* D-Fructose => D-Fructose 6-phosphate. ATP + D-Fructose <=> ADP + D-Fructose 6-phosphate (R00760, EC 2.7.1.1). Catalysed by hexokinase: 103770268, HK2, HK1.
* N-Acetyl-D-galactosamine => N-Acetyl-alpha-D-galactosamine 1-phosphate. N-Acetyl-D-galactosamine + ATP <=> N-Acetyl-alpha-D-galactosamine 1-phosphate + ADP (R08967, EC 2.7.1.157). Catalysed by N-acetylgalactosamine kinase: GALK2 (103777518).

Name of this pathway: Amino sugar and nucleotide sugar metabolism - Merops nubicus (carmine bee-eater)
KEGG pathway mnb00520
Class: Metabolism > Glycan biosynthesis and metabolism

Modules complete in this genome
* UDP-Glc biosynthesis, Glc => UDP-Glc (M00549)
* UDP-GlcNAc biosynthesis, eukaryotes, Fru-6P => UDP-GlcNAc (M00892)
* GDP-Man biosynthesis, Man => GDP-Man (M01015)
